Clusters of the STRING functional association network
Organism: Methanobrevibacter ruminantium M1

Nicotinate and nicotinamide metabolism, and Biotin metabolism: ribB, ribH, MRU_RS00855, nadK, bioB2, cobB, nadA, MRU_RS03150, rnz, nadC, birA, ribD, MRU_RS06340, nadE, nudC, nadK-2, bioW, bioF, bioA, bioD, bioB1, thiL
Pyridine nucleotide metabolic process, and RNA 3-end processing: MRU_RS00855, nadK, cobB, nadA, MRU_RS03150, rnz, nadC, MRU_RS06340, nadE, nudC, nadK-2
Pyridine nucleotide biosynthetic process: nadK, cobB, MRU_RS06340, nadE, nadK-2
Biotin metabolism, and Riboflavin metabolic process: ribB, ribH, bioB2, birA, ribD, bioW, bioF, bioA, bioD, bioB1, thiL
Biotin metabolic process: bioW, bioF, bioA, bioD, bioB1
Mixed, incl. Thiamine metabolic process, and ThiF/MoeB/HesA family: cytX, thiD1, MRU_RS01140, thiC1, moeB, thiC2, MRU_RS02860, thiS, btcC, btcB, btcA, thiD2, cca, thiM, thiE
Thiamine metabolic process, and ThiF family: cytX, thiD1, MRU_RS01140, thiC1, thiC2, MRU_RS02860, thiS, thiD2, thiM, thiE
Thiamine biosynthesis: thiC1, thiC2, thiD2, thiM, thiE
Prosthetic group metabolic process: moeA1, mobB, mobA1, fdhD1, moaE, mobA2, moaC, moaB, moeA2, fdhD2, modE
Prosthetic group metabolic process: moeA1, mobA1, moaE, moaC, moaB, modE
Mixed, incl. Nucleotide-diphospho-sugar transferases, and Amino sugar and nucleotide sugar metabolism: MRU_RS00505, MRU_RS00540, rfbD, rfbA1, rfbC1, rfbB1, MRU_RS00565, MRU_RS00570, MRU_RS00575, glmM2, glmU, MRU_RS12045, MRU_RS05285, rfbB2, rfbC2, rfbA2, MRU_RS11405, MRU_RS05355, MRU_RS05365, MRU_RS05385, mru_1071, MRU_RS05395, MRU_RS05410, MRU_RS11195, MRU_RS06890, MRU_RS06895, MRU_RS06940, MRU_RS07060, MRU_RS07275, MRU_RS07280, MRU_RS07290, galU, galE, MRU_RS07365, MRU_RS07615, MRU_RS07620, MRU_RS07625, glf, parA, MRU_RS08395, wecB, MRU_RS08735, neuA, MRU_RS09425, MRU_RS09805, MRU_RS10745, MRU_RS10930, MRU_RS11270
Mixed, incl. Amino sugar and nucleotide sugar metabolism, and Polyketide sugar unit biosynthesis: MRU_RS00540, rfbD, rfbA1, rfbC1, rfbB1, MRU_RS00565, MRU_RS00570, MRU_RS00575, glmM2, glmU, MRU_RS12045, MRU_RS05285, rfbB2, rfbC2, rfbA2, MRU_RS05365, MRU_RS05385, mru_1071, MRU_RS05395, MRU_RS05410, MRU_RS11195, MRU_RS06940, MRU_RS07060, MRU_RS07275, MRU_RS07280, MRU_RS07290, galU, galE, MRU_RS07365, MRU_RS07625, glf, parA, MRU_RS08395, wecB, MRU_RS08735, neuA, MRU_RS09425, MRU_RS09805, MRU_RS10745, MRU_RS10930, MRU_RS11270
Amino sugar and nucleotide sugar metabolism, and Polyketide sugar unit biosynthesis: MRU_RS00540, rfbD, rfbA1, rfbC1, rfbB1, MRU_RS00575, glmM2, glmU, MRU_RS12045, MRU_RS05285, rfbB2, rfbC2, rfbA2, MRU_RS05410, MRU_RS11195, MRU_RS06940, MRU_RS07060, MRU_RS07290, galU, galE, MRU_RS07365, MRU_RS07625, glf, parA, MRU_RS08395, wecB, MRU_RS08735, neuA, MRU_RS09805, MRU_RS10745, MRU_RS11270
Streptomycin biosynthesis, and Galactose metabolism: rfbD, rfbA1, rfbC1, rfbB1, glmM2, glmU, MRU_RS05285, rfbB2, rfbC2, rfbA2, MRU_RS05410, MRU_RS06940, MRU_RS07060, MRU_RS07290, galU, galE, glf
Streptomycin biosynthesis: rfbD, rfbA1, rfbC1, rfbB1, glmM2, glmU, rfbB2, rfbC2, rfbA2, MRU_RS07290
Polyketide sugar unit biosynthesis: rfbD, rfbC1, rfbB1, rfbB2, rfbC2
Galactose metabolism, and UDP-glucuronate metabolic process: MRU_RS05285, MRU_RS05410, MRU_RS06940, MRU_RS07060, galU, galE, glf
Mixed, incl. Hexosyltransferase activity, and CDP-glycerol glycerophosphotransferase: MRU_RS00540, MRU_RS00575, MRU_RS12045, MRU_RS11195, MRU_RS07365, MRU_RS07625, wecB, MRU_RS08735, neuA, MRU_RS09805, MRU_RS11270
Hexosyltransferase activity, and Glycosyltransferase like family 2: MRU_RS00575, MRU_RS12045, MRU_RS11195, MRU_RS07625, neuA
Two-component system, and DegT/DnrJ/EryC1/StrS aminotransferase: MRU_RS00540, MRU_RS07365, wecB, MRU_RS08735, MRU_RS09805
ABC-2 transporter, and ABC transporter, teichoic acids export TagH-like: MRU_RS05365, MRU_RS05385, mru_1071, MRU_RS07275, MRU_RS07280
Glycosyltransferase like family 2, and Nucleotidyl transferase: MRU_RS00515, MRU_RS00520, MRU_RS05275, MRU_RS05310, MRU_RS05315, MRU_RS05320, MRU_RS05430, MRU_RS06325, MRU_RS10955, MRU_RS10965, MRU_RS11000, MRU_RS11005
CDP-glycerol glycerophosphotransferase, N-terminal domain, and Nucleotidyl transferase: MRU_RS05275, MRU_RS10955, MRU_RS10965, MRU_RS11000, MRU_RS11005
Mixed, incl. Queuosine metabolic process, and Zinc-ribbon domain: MRU_RS00485, MRU_RS11830, MRU_RS11165, queC, queD, queE, MRU_RS04065, MRU_RS08385, MRU_RS08565, MRU_RS08775, MRU_RS08785, MRU_RS08790
Queuosine metabolic process: queC, queD, queE, MRU_RS04065, MRU_RS08565
Mixed, incl. Zinc-ribbon domain, and ClpP/crotonase-like domain superfamily: MRU_RS00485, MRU_RS08385, MRU_RS08775, MRU_RS08785, MRU_RS08790
Methane metabolism: hdrA, fwdE, fdhA1, fdhB1, fwdH, fwdF, fwdG, fwdD, fwdB, fwdA, fwdC, mtrA2, hmd, mer, hdrC, hdrB1, atwA1, MRU_RS06485, ehaA, atwA2, mvhB, mvhA, mvhG, mvhD1, mtrH, mtrG, mtrF, mtrA1, mtrB, mtrC, mtrD, mtrE, mcrA, mcrG, mcrC, mcrD, mcrB, ftr2, frhB1, frhG, frhD, frhA, fdhA2, fdhB2, mvhD2, frhB2, MRU_RS11790, mtd
Methanogenesis, and Methane metabolism: hdrA, fwdE, fdhA1, fdhB1, fwdH, fwdF, fwdG, fwdD, fwdB, fwdA, fwdC, mtrA2, hdrC, hdrB1, atwA1, MRU_RS06485, atwA2, mvhB, mvhA, mvhG, mvhD1, mtrH, mtrG, mtrF, mtrA1, mtrB, mtrC, mtrD, mtrE, mcrA, mcrG, mcrC, mcrD, mcrB, fdhA2, fdhB2, mvhD2, MRU_RS11790
Methanogenesis, and Organic phosphonate metabolic process: hdrA, mtrA2, hdrC, hdrB1, atwA1, atwA2, mvhB, mvhA, mvhG, mvhD1, mtrH, mtrG, mtrF, mtrA1, mtrB, mtrC, mtrD, mtrE, mcrA, mcrG, mcrC, mcrD, mcrB
Tetrahydromethanopterin S-methyltransferase activity, and Alkylthioltransferase activity: mtrA2, atwA1, atwA2, mtrH, mtrG, mtrF, mtrA1, mtrB, mtrC, mtrD, mtrE, mcrA, mcrG, mcrC, mcrD, mcrB
Tetrahydromethanopterin S-methyltransferase activity: mtrH, mtrB, mtrC, mtrD, mtrE
Alkylthioltransferase activity: mcrA, mcrG, mcrC, mcrD, mcrB
Ribosome: MRU_RS00350, rpl21e, rpl44e, MRU_RS01575, rps19e, rpl31e, rplX, rpl11, rpl1p, rplPO, rpl12, rpl3p, rpl4p, rpl23, rpl2p, rps19p, rpl22, rpl29, rps17, rpl14, rpl24, rpl5p, rps14, rps8p, rpl6p, MRU_RS04385, rpl19e, rpl18, rpl30, rpl15, rpl34e, MRU_RS04440, rps13, rps4p, rps11, rpl18e, rpl13, rps9p, rps2p, gltX, proS, rpl40e, rpl37e, rpl15e, rps24e, rps6e, rpl24e, rps28e, rpl7ae, rps17e, rps10, fusA-2, rps7p, rps12, rpl30e, eif1a, rpl10e, map, rps15
Mixed, incl. CoB--CoM heterodisulfide reductase activity, and Methyl-viologen-reducing hydrogenase, delta subunit: hdrA, hdrC, hdrB1, mvhB, mvhA, mvhG, mvhD1
Mixed, incl. Molybdopterin oxidoreductase, and Polyferredoxin MvhB-like: fwdE, fdhA1, fdhB1, fwdH, fwdF, fwdG, fwdD, fwdB, fwdA, fwdC, fdhA2, fdhB2, mvhD2
Mixed, incl. Amidohydrolase family, and Polyferredoxin MvhB-like: fwdF, fwdG, fwdD, fwdB, fwdA
Ribosome: rpl21e, rpl44e, rps19e, rpl31e, rplX, rpl11, rpl1p, rplPO, rpl12, rpl3p, rpl4p, rpl23, rpl2p, rps19p, rpl22, rpl29, rps17, rpl14, rpl24, rpl5p, rps14, rps8p, rpl6p, MRU_RS04385, rpl19e, rpl18, rpl30, rpl15, rpl34e, MRU_RS04440, rps13, rps4p, rps11, rpl18e, rpl13, rps9p, rps2p, rpl40e, rpl37e, rpl15e, rps24e, rps6e, rpl24e, rps28e, rpl7ae, rps17e, rps10, rps7p, rps12, rpl30e, eif1a, rpl10e, map, rps15
Formate dehydrogenase complex, and Molybdopterin oxidoreductase Fe4S4 domain: fdhA1, fdhB1, fdhA2, fdhB2, mvhD2
Oxidoreductase activity, acting on hydrogen as donor, with other known acceptors, and Oxidoreductase activity, acting on the CH-NH group of donors: hmd, mer, ehaA, ftr2, frhB1, frhG, frhD, frhA, frhB2, mtd
Oxidoreductase activity, acting on hydrogen as donor, and FTR, proximal lobe: hmd, ehaA, ftr2, frhA, mtd
